Oxidoreductases: acting on the CH-NH group of donors (EC 1.5) in the metabolic network seed_Seed122586_1 of Neisseria meningitidis serogroup B (strain ATCC BAA-335 / MC58)

- L-Proline:NADP+ 5-oxidoreductase (rxn00931): L-proline + NADP(+) <=> (S)-1-pyrroline-5-carboxylate + NADPH + 2 H(+) [cytoplasm]. Genes: peg.54. EC 1.5.1.2
- L-Proline:NAD+ 5-oxidoreductase (rxn00929): L-proline + NAD(+) <=> NADH + (S)-1-pyrroline-5-carboxylate + 2 H(+) [cytoplasm]. Genes: peg.54. EC 1.5.1.2
- 5-methyltetrahydrofolate:NAD+ oxidoreductase (rxn04954): NADH + (6R)-5,10-methylene-5,6,7,8-tetrahydrofolate + H(+) <=> (6S)-5-methyl-5,6,7,8-tetrahydrofolate + NAD(+) [cytoplasm]. Genes: peg.915. EC 1.5.1.54
- 5-methyltetrahydrofolate:NADP+ oxidoreductase (rxn00910): (6R)-5,10-methylene-5,6,7,8-tetrahydrofolate + NADPH + H(+) <=> (6S)-5-methyl-5,6,7,8-tetrahydrofolate + NADP(+) [cytoplasm]. Genes: peg.915. EC 1.5.1.53, 1.5.1.20
- trans-4-Hydroxy-L-proline:(acceptor) oxidoreductase (rxn02359): FADH2 + 3 H(+) + (3R,5S)-1-pyrroline-3-hydroxy-5-carboxylate <=> FAD + trans-4-hydroxy-L-proline [cytoplasm]. Genes: peg.384. EC 1.5.-.-
- 5,6,7,8-tetrahydrobiopterin:NAD+ oxidoreductase (rxn01313): NADH + H(+) + (6R)-L-erythro-6,7-dihydrobiopterin <=> (6R)-L-erythro-5,6,7,8-tetrahydrobiopterin + NAD(+) [cytoplasm]. Genes: peg.780. EC 1.5.1.34
- 5,6,7,8-tetrahydrobiopterin:NADP+ oxidoreductase (rxn01314): (6R)-L-erythro-5,6,7,8-tetrahydrobiopterin + NADP(+) <=> NADPH + H(+) + (6R)-L-erythro-6,7-dihydrobiopterin [cytoplasm]. Genes: peg.780. EC 1.5.1.34
- 5,10-methylenetetrahydrofolate:NADP+ oxidoreductase (rxn00907): (6R)-5,10-methylene-5,6,7,8-tetrahydrofolate + NADP(+) <=> (6R)-5,10-methenyltetrahydrofolate + NADPH [cytoplasm]. Genes: peg.2241. EC 1.5.1.5
- 5,6,7,8-tetrahydrofolate:NADP+ oxidoreductase (rxn00686): (6S)-5,6,7,8-tetrahydrofolate + NADP(+) <=> NADPH + H(+) + 7,8-dihydrofolate [cytoplasm]. Genes: peg.292. EC 1.5.1.3
- Proline dehydrogenase (rxn09188): FADH2 + (S)-1-pyrroline-5-carboxylate + 3 H(+) <=> L-proline + FAD [cytoplasm]. Genes: peg.384. EC 1.5.-.-, 1.5.8, 1.5.99.8
- dihydrofolate:NADP+ oxidoreductase (rxn01602): NADP(+) + 7,8-dihydrofolate <=> NADPH + H(+) + folate [cytoplasm]. Genes: peg.292. EC 1.5.1.3
